Folate biosynthesis in Kaistia 32K

Genome GCF_016629525.1 (Alphaproteobacteria); 7 of 9 orthologous groups present.

- FolE, GTP cyclohydrolase I (COG0302; EC 3.5.4.16): K32_RS13955 (WP_201400113.1, 208 aa)
- PhoA, Alkaline phosphatase (COG1785; EC 3.1.3.1): K32_RS07555 (WP_201403431.1, 584 aa)
- FolB, Dihydroneopterin aldolase (COG1539; EC 4.1.2.25): K32_RS13445 (WP_201400029.1, 123 aa)
- FolK, 7,8-dihydro-6-hydroxymethylpterin-pyrophosphokinase (COG0801; EC 2.7.6.3): K32_RS13450 (WP_201400030.1, 162 aa)
- FolP, Dihydropteroate synthase (COG0294; EC 2.5.1.15): K32_RS13440 (WP_201400028.1, 279 aa)
- FolC, Folylpolyglutamate synthase/Dihydrofolate synthase (COG0285; EC 6.3.2.12;EC 6.3.2.17): K32_RS22495 (WP_201401631.1, 439 aa)
- FolA, Dihydrofolate reductase (COG0262; EC 1.5.1.3): K32_RS00955 (WP_244669766.1, 188 aa), K32_RS13935 (WP_201400109.1, 176 aa), K32_RS14950 (WP_201400287.1, 167 aa)
Not found in this genome: FolE2 (COG1469), NIF3 (COG0327)
